A KEGG organism pathway
Organism: Pseudoalteromonas arctica (Prokaryotes > Bacteria > other Gammaproteobacteria > Pseudoalteromonas)
Derived from the reference map by orthology, which does not show that the pathway is active here.

Reaction sequence 1
1. L-Aspartate => 4-Phospho-L-aspartate. ATP + L-Aspartate <=> ADP + 4-Phospho-L-aspartate (R00480, EC 2.7.2.4). Catalysed by aspartate kinase: lysC (PARC_a3310), lysC (PARC_a1514); bifunctional aspartokinase / homoserine dehydrogenase 1: thrA (PARC_a3159); bifunctional aspartokinase / homoserine dehydrogenase 2: metL (PARC_a0418).
2. 4-Phospho-L-aspartate => L-Aspartate 4-semialdehyde. L-Aspartate 4-semialdehyde + Orthophosphate + NADP+ <=> 4-Phospho-L-aspartate + NADPH + H+ (R02291, EC 1.2.1.11). Catalysed by aspartate-semialdehyde dehydrogenase: asd (PARC_a1192), asd (PARC_b0793).
3. L-Aspartate 4-semialdehyde => (2S,4S)-4-Hydroxy-2,3,4,5-tetrahydrodipicolinate. L-Aspartate 4-semialdehyde + Pyruvate <=> (2S,4S)-4-Hydroxy-2,3,4,5-tetrahydrodipicolinate + H2O (R10147, EC 4.3.3.7). Catalysed by 4-hydroxy-tetrahydrodipicolinate synthase: dapA (PARC_a0195), dapA (PARC_b0603).
4. (2S,4S)-4-Hydroxy-2,3,4,5-tetrahydrodipicolinate => 2,3,4,5-Tetrahydrodipicolinate. 2,3,4,5-Tetrahydrodipicolinate + NAD+ + H2O <=> (2S,4S)-4-Hydroxy-2,3,4,5-tetrahydrodipicolinate + NADH + H+ (R04198, EC 1.17.1.8). Catalysed by 4-hydroxy-tetrahydrodipicolinate reductase: dapB (PARC_a1490). Alternatively: 2,3,4,5-Tetrahydrodipicolinate + NADP+ + H2O <=> (2S,4S)-4-Hydroxy-2,3,4,5-tetrahydrodipicolinate + NADPH + H+ (R04199, EC 1.17.1.8). Catalysed by 4-hydroxy-tetrahydrodipicolinate reductase: dapB.
5. 2,3,4,5-Tetrahydrodipicolinate => N-Succinyl-2-L-amino-6-oxoheptanedioate. Succinyl-CoA + 2,3,4,5-Tetrahydrodipicolinate + H2O <=> CoA + N-Succinyl-2-L-amino-6-oxoheptanedioate (R04365, EC 2.3.1.117). Catalysed by 2,3,4,5-tetrahydropyridine-2,6-dicarboxylate N-succinyltransferase: dapD (PARC_a0194), dapD (PARC_a1239).
6. N-Succinyl-2-L-amino-6-oxoheptanedioate <=> N-Succinyl-LL-2,6-diaminoheptanedioate. N-Succinyl-LL-2,6-diaminoheptanedioate + 2-Oxoglutarate <=> N-Succinyl-2-L-amino-6-oxoheptanedioate + L-Glutamate (R04475, EC 2.6.1.17). Catalysed by acetylornithine/N-succinyldiaminopimelate aminotransferase: argD (PARC_a0263), argD (PARC_b0660).
7. N-Succinyl-LL-2,6-diaminoheptanedioate => LL-2,6-Diaminoheptanedioate. N-Succinyl-LL-2,6-diaminoheptanedioate + H2O <=> Succinate + LL-2,6-Diaminoheptanedioate (R02734, EC 3.5.1.18). Catalysed by succinyl-diaminopimelate desuccinylase: dapE (PARC_a2327), PARC_a2875.
8. LL-2,6-Diaminoheptanedioate <=> meso-2,6-Diaminoheptanedioate (R02735, EC 5.1.1.7). Catalysed by diaminopimelate epimerase: dapF (PARC_a3836).
9. meso-2,6-Diaminoheptanedioate => L-Lysine. meso-2,6-Diaminoheptanedioate <=> L-Lysine + CO2 (R00451, EC 4.1.1.20). Catalysed by diaminopimelate decarboxylase: lysA (PARC_a0192), lysA (PARC_a3835).

Further reactions
* meso-2,6-Diaminoheptanedioate => UDP-N-acetylmuramoyl-L-alanyl-gamma-D-glutamyl-meso-2,6-diaminopimelate. ATP + UDP-N-acetylmuramoyl-L-alanyl-D-glutamate + meso-2,6-Diaminoheptanedioate <=> ADP + Orthophosphate + UDP-N-acetylmuramoyl-L-alanyl-gamma-D-glutamyl-meso-2,6-diaminopimelate (R02788, EC 6.3.2.13). Catalysed by UDP-N-acetylmuramoyl-L-alanyl-D-glutamate--2,6-diaminopimelate ligase: murE (PARC_a0729).
* UDP-N-acetylmuramoyl-L-alanyl-gamma-D-glutamyl-meso-2,6-diaminopimelate => UDP-N-acetylmuramoyl-L-alanyl-D-glutamyl-6-carboxy-L-lysyl-D-alanyl-D-alanine. ATP + UDP-N-acetylmuramoyl-L-alanyl-gamma-D-glutamyl-meso-2,6-diaminopimelate + D-Alanyl-D-alanine <=> ADP + Orthophosphate + UDP-N-acetylmuramoyl-L-alanyl-D-glutamyl-6-carboxy-L-lysyl-D-alanyl-D-alanine (R04617, EC 6.3.2.10). Catalysed by UDP-N-acetylmuramoyl-tripeptide--D-alanyl-D-alanine ligase: murF (PARC_a0730).
* L-Homoserine <=> L-Aspartate 4-semialdehyde. L-Homoserine + NAD+ <=> L-Aspartate 4-semialdehyde + NADH + H+ (R01773, EC 1.1.1.3). Catalysed by bifunctional aspartokinase / homoserine dehydrogenase 1: thrA; bifunctional aspartokinase / homoserine dehydrogenase 2: metL.
* L-Homoserine <=> L-Aspartate 4-semialdehyde. L-Homoserine + NADP+ <=> L-Aspartate 4-semialdehyde + NADPH + H+ (R01775, EC 1.1.1.3). Catalysed by bifunctional aspartokinase / homoserine dehydrogenase 1: thrA; bifunctional aspartokinase / homoserine dehydrogenase 2: metL.

This pathway is Lysine biosynthesis - Pseudoalteromonas arctica.
KEGG pathway part00300
Class: Metabolism > Amino acid metabolism

Modules complete in this genome
* Lysine biosynthesis, succinyl-DAP pathway, aspartate => lysine (M00016)
